Organism: Aequoribacter fuscus. Proteins placed by automatic annotation (unreviewed entries).

Sub-pathway: heme O from protoheme
Step 1 of 1: heme o synthase (EC 2.5.1.141). Genes: cyoE (IMCC3088_2523, F3L4C2)
  heme b + (2E,6E)-farnesyl diphosphate + H2O = Fe(II)-heme o + diphosphate [RHEA:28070]

Pathway: heme O biosynthesis (porphyrin-containing compound metabolism) in Aequoribacter fuscus.
